Organism: Octodon degus. Proteins placed by automatic annotation (unreviewed entries).

Member. Genes: Inpp4a (A0A6P3EWD1)
  1D-myo-inositol 3,4-bisphosphate + H2O = 1D-myo-inositol 3-phosphate + phosphate [RHEA:43388]
  1D-myo-inositol 1,3,4-trisphosphate + H2O = 1D-myo-inositol 1,3-bisphosphate + phosphate [RHEA:43392]
Member. Genes: Inpp4a (A0A6P3EWB5)
  1D-myo-inositol 1,3,4-trisphosphate + H2O = 1D-myo-inositol 1,3-bisphosphate + phosphate [RHEA:43392]
  1D-myo-inositol 3,4-bisphosphate + H2O = 1D-myo-inositol 3-phosphate + phosphate [RHEA:43388]

Pathway: phosphatidylinositol signaling pathway (signal transduction) in Octodon degus.
